A KEGG organism pathway
Organism: Miscanthus floridulus (Eukaryotes > Plants > Monocots > Grass family)
The steps and any description are KEGG's general ones. This genome's genes are matched to them by orthology.

Reaction sequence 1
(1) Acetyl-[acyl-carrier protein] + Malonyl-[acyl-carrier protein] => Acetoacetyl-[acp]. Acetyl-[acyl-carrier protein] + Malonyl-[acyl-carrier protein] <=> Acetoacetyl-[acp] + CO2 + Acyl-carrier protein (R04355, EC 2.3.1.179). Catalysed by 3-oxoacyl-[acyl-carrier-protein] synthase II: 136462954, 136466797, 136471338, 136520225, 136527105, 136530431, 136533071, 136542253, 136542299, 136542612, 136547241, 136550380, 136550424.
(2) Acetoacetyl-[acp] <=> (3R)-3-Hydroxybutanoyl-[acyl-carrier protein]. (3R)-3-Hydroxybutanoyl-[acyl-carrier protein] + NADP+ <=> Acetoacetyl-[acp] + NADPH + H+ (R04533, EC 1.1.1.100). Catalysed by 3-oxoacyl-[acyl-carrier protein] reductase: 136464684, 136467057, 136473858, 136487942, 136487998, 136488008, 136494727, 136496991, 136503317, 136505682, 136536694, 136536708, 136538982, 136538988, 136538991, 136539626, 136541259, 136546051.
(3) (3R)-3-Hydroxybutanoyl-[acyl-carrier protein] <=> But-2-enoyl-[acyl-carrier protein]. (3R)-3-Hydroxybutanoyl-[acyl-carrier protein] <=> But-2-enoyl-[acyl-carrier protein] + H2O (R04428, EC 4.2.1.59). Catalysed by 3-hydroxyacyl-[acyl-carrier-protein] dehydratase: 136471838, 136471938, 136501288, 136514288, 136518189, 136518312.
(4) But-2-enoyl-[acyl-carrier protein] <=> Butyryl-[acp]. Butyryl-[acp] + NAD+ <=> But-2-enoyl-[acyl-carrier protein] + NADH + H+ (R04429, EC 1.3.1.9). Catalysed by enoyl-[acyl-carrier protein] reductase I: 136500424, 136548541. Alternatively: Butyryl-[acp] + NADP+ <=> But-2-enoyl-[acyl-carrier protein] + NADPH + H+ (R04430, EC 1.3.1.10, 1.3.1.-). Catalysed by enoyl-[acyl-carrier protein] reductase I: 136500424, 136548541; mitochondrial enoyl-[acyl-carrier protein] reductase / trans-2-enoyl-CoA reductase: 136471846, 136476337, 136501743.
(5) Butyryl-[acp] + Malonyl-[acyl-carrier protein] => 3-Oxohexanoyl-[acp]. Butyryl-[acp] + Malonyl-[acyl-carrier protein] <=> 3-Oxohexanoyl-[acp] + CO2 + Acyl-carrier protein (R04952, EC 2.3.1.179). Catalysed by 3-oxoacyl-[acyl-carrier-protein] synthase II: 136462954, 136466797, 136471338, 136520225, 136527105, 136530431, 136533071, 136542253, 136542299, 136542612, 136547241, 136550380, 136550424.
(6) 3-Oxohexanoyl-[acp] <=> (3R)-3-Hydroxyhexanoyl-[acyl-carrier protein]. (3R)-3-Hydroxyhexanoyl-[acyl-carrier protein] + NADP+ <=> 3-Oxohexanoyl-[acp] + NADPH + H+ (R04953, EC 1.1.1.100). Catalysed by 3-oxoacyl-[acyl-carrier protein] reductase: 136464684, 136467057, 136473858, 136487942, 136487998, 136488008, 136494727, 136496991, 136503317, 136505682, 136536694, 136536708, 136538982, 136538988, 136538991, 136539626, 136541259, 136546051.
(7) (3R)-3-Hydroxyhexanoyl-[acyl-carrier protein] <=> trans-Hex-2-enoyl-[acp]. (3R)-3-Hydroxyhexanoyl-[acyl-carrier protein] <=> trans-Hex-2-enoyl-[acp] + H2O (R04954, EC 4.2.1.59). Catalysed by 3-hydroxyacyl-[acyl-carrier-protein] dehydratase: 136471838, 136471938, 136501288, 136514288, 136518189, 136518312.
(8) trans-Hex-2-enoyl-[acp] <=> Hexanoyl-[acp]. Hexanoyl-[acp] + NAD+ <=> trans-Hex-2-enoyl-[acp] + NADH + H+ (R04955, EC 1.3.1.9). Catalysed by enoyl-[acyl-carrier protein] reductase I: 136500424, 136548541. Alternatively: Hexanoyl-[acp] + NADP+ <=> trans-Hex-2-enoyl-[acp] + NADPH + H+ (R04956, EC 1.3.1.10, 1.3.1.-). Catalysed by enoyl-[acyl-carrier protein] reductase I: 136500424, 136548541; mitochondrial enoyl-[acyl-carrier protein] reductase / trans-2-enoyl-CoA reductase: 136471846, 136476337, 136501743.
(9) Hexanoyl-[acp] + Malonyl-[acyl-carrier protein] => 3-Oxooctanoyl-[acp]. Hexanoyl-[acp] + Malonyl-[acyl-carrier protein] <=> 3-Oxooctanoyl-[acp] + CO2 + Acyl-carrier protein (R04957, EC 2.3.1.179). Catalysed by 3-oxoacyl-[acyl-carrier-protein] synthase II: 136462954, 136466797, 136471338, 136520225, 136527105, 136530431, 136533071, 136542253, 136542299, 136542612, 136547241, 136550380, 136550424.
(10) 3-Oxooctanoyl-[acp] <=> (3R)-3-Hydroxyoctanoyl-[acyl-carrier protein]. (3R)-3-Hydroxyoctanoyl-[acyl-carrier protein] + NADP+ <=> 3-Oxooctanoyl-[acp] + NADPH + H+ (R04536, EC 1.1.1.100). Catalysed by 3-oxoacyl-[acyl-carrier protein] reductase: 136464684, 136467057, 136473858, 136487942, 136487998, 136488008, 136494727, 136496991, 136503317, 136505682, 136536694, 136536708, 136538982, 136538988, 136538991, 136539626, 136541259, 136546051.
(11) (3R)-3-Hydroxyoctanoyl-[acyl-carrier protein] <=> trans-Oct-2-enoyl-[acp]. (3R)-3-Hydroxyoctanoyl-[acyl-carrier protein] <=> trans-Oct-2-enoyl-[acp] + H2O (R04537, EC 4.2.1.59). Catalysed by 3-hydroxyacyl-[acyl-carrier-protein] dehydratase: 136471838, 136471938, 136501288, 136514288, 136518189, 136518312.
(12) trans-Oct-2-enoyl-[acp] <=> Octanoyl-[acp]. Octanoyl-[acp] + NAD+ <=> trans-Oct-2-enoyl-[acp] + NADH + H+ (R04958, EC 1.3.1.9). Catalysed by enoyl-[acyl-carrier protein] reductase I: 136500424, 136548541. Alternatively: Octanoyl-[acp] + NADP+ <=> trans-Oct-2-enoyl-[acp] + NADPH + H+ (R04959, EC 1.3.1.10, 1.3.1.-). Catalysed by enoyl-[acyl-carrier protein] reductase I: 136500424, 136548541; mitochondrial enoyl-[acyl-carrier protein] reductase / trans-2-enoyl-CoA reductase: 136471846, 136476337, 136501743.
(13) Octanoyl-[acp] + Malonyl-[acyl-carrier protein] => 3-Oxodecanoyl-[acp]. Octanoyl-[acp] + Malonyl-[acyl-carrier protein] <=> 3-Oxodecanoyl-[acp] + CO2 + Acyl-carrier protein (R04960, EC 2.3.1.179). Catalysed by 3-oxoacyl-[acyl-carrier-protein] synthase II: 136462954, 136466797, 136471338, 136520225, 136527105, 136530431, 136533071, 136542253, 136542299, 136542612, 136547241, 136550380, 136550424.
(14) 3-Oxodecanoyl-[acp] <=> (3R)-3-Hydroxydecanoyl-[acyl-carrier protein]. (3R)-3-Hydroxydecanoyl-[acyl-carrier protein] + NADP+ <=> 3-Oxodecanoyl-[acp] + NADPH (R04534, EC 1.1.1.100). Catalysed by 3-oxoacyl-[acyl-carrier protein] reductase: 136464684, 136467057, 136473858, 136487942, 136487998, 136488008, 136494727, 136496991, 136503317, 136505682, 136536694, 136536708, 136538982, 136538988, 136538991, 136539626, 136541259, 136546051.
(15) (3R)-3-Hydroxydecanoyl-[acyl-carrier protein] <=> trans-Dec-2-enoyl-[acp]. (3R)-3-Hydroxydecanoyl-[acyl-carrier protein] <=> trans-Dec-2-enoyl-[acp] + H2O (R04535, EC 4.2.1.59). Catalysed by 3-hydroxyacyl-[acyl-carrier-protein] dehydratase: 136471838, 136471938, 136501288, 136514288, 136518189, 136518312.
(16) trans-Dec-2-enoyl-[acp] <=> Decanoyl-[acp]. Decanoyl-[acp] + NAD+ <=> trans-Dec-2-enoyl-[acp] + NADH + H+ (R04961, EC 1.3.1.9). Catalysed by enoyl-[acyl-carrier protein] reductase I: 136500424, 136548541. Alternatively: Decanoyl-[acp] + NADP+ <=> trans-Dec-2-enoyl-[acp] + NADPH + H+ (R04962, EC 1.3.1.10, 1.3.1.-). Catalysed by enoyl-[acyl-carrier protein] reductase I: 136500424, 136548541; mitochondrial enoyl-[acyl-carrier protein] reductase / trans-2-enoyl-CoA reductase: 136471846, 136476337, 136501743.
(17) Decanoyl-[acp] + Malonyl-[acyl-carrier protein] => 3-Oxododecanoyl-[acp]. Decanoyl-[acp] + Malonyl-[acyl-carrier protein] <=> 3-Oxododecanoyl-[acp] + CO2 + Acyl-carrier protein (R04963, EC 2.3.1.179). Catalysed by 3-oxoacyl-[acyl-carrier-protein] synthase II: 136462954, 136466797, 136471338, 136520225, 136527105, 136530431, 136533071, 136542253, 136542299, 136542612, 136547241, 136550380, 136550424.
(18) 3-Oxododecanoyl-[acp] <=> (3R)-3-Hydroxydodecanoyl-[acyl-carrier protein]. (3R)-3-Hydroxydodecanoyl-[acyl-carrier protein] + NADP+ <=> 3-Oxododecanoyl-[acp] + NADPH + H+ (R04964, EC 1.1.1.100). Catalysed by 3-oxoacyl-[acyl-carrier protein] reductase: 136464684, 136467057, 136473858, 136487942, 136487998, 136488008, 136494727, 136496991, 136503317, 136505682, 136536694, 136536708, 136538982, 136538988, 136538991, 136539626, 136541259, 136546051.
(19) (3R)-3-Hydroxydodecanoyl-[acyl-carrier protein] <=> trans-Dodec-2-enoyl-[acp]. (3R)-3-Hydroxydodecanoyl-[acyl-carrier protein] <=> trans-Dodec-2-enoyl-[acp] + H2O (R04965, EC 4.2.1.59). Catalysed by 3-hydroxyacyl-[acyl-carrier-protein] dehydratase: 136471838, 136471938, 136501288, 136514288, 136518189, 136518312.
(20) trans-Dodec-2-enoyl-[acp] <=> Dodecanoyl-[acyl-carrier protein]. Dodecanoyl-[acyl-carrier protein] + NAD+ <=> trans-Dodec-2-enoyl-[acp] + NADH + H+ (R04724, EC 1.3.1.9). Catalysed by enoyl-[acyl-carrier protein] reductase I: 136500424, 136548541. Alternatively: Dodecanoyl-[acyl-carrier protein] + NADP+ <=> trans-Dodec-2-enoyl-[acp] + NADPH + H+ (R04725, EC 1.3.1.10, 1.3.1.-). Catalysed by enoyl-[acyl-carrier protein] reductase I: 136500424, 136548541; mitochondrial enoyl-[acyl-carrier protein] reductase / trans-2-enoyl-CoA reductase: 136471846, 136476337, 136501743.
(21) Dodecanoyl-[acyl-carrier protein] + Malonyl-[acyl-carrier protein] => 3-Oxotetradecanoyl-[acp]. Dodecanoyl-[acyl-carrier protein] + Malonyl-[acyl-carrier protein] <=> 3-Oxotetradecanoyl-[acp] + CO2 + Acyl-carrier protein (R04726, EC 2.3.1.179). Catalysed by 3-oxoacyl-[acyl-carrier-protein] synthase II: 136462954, 136466797, 136471338, 136520225, 136527105, 136530431, 136533071, 136542253, 136542299, 136542612, 136547241, 136550380, 136550424.
(22) 3-Oxotetradecanoyl-[acp] <=> (3R)-3-Hydroxytetradecanoyl-[acyl-carrier protein]. (3R)-3-Hydroxytetradecanoyl-[acyl-carrier protein] + NADP+ <=> 3-Oxotetradecanoyl-[acp] + NADPH + H+ (R04566, EC 1.1.1.100). Catalysed by 3-oxoacyl-[acyl-carrier protein] reductase: 136464684, 136467057, 136473858, 136487942, 136487998, 136488008, 136494727, 136496991, 136503317, 136505682, 136536694, 136536708, 136538982, 136538988, 136538991, 136539626, 136541259, 136546051.
(23) (3R)-3-Hydroxytetradecanoyl-[acyl-carrier protein] <=> trans-Tetradec-2-enoyl-[acp]. (3R)-3-Hydroxytetradecanoyl-[acyl-carrier protein] <=> trans-Tetradec-2-enoyl-[acp] + H2O (R04568, EC 4.2.1.59). Catalysed by 3-hydroxyacyl-[acyl-carrier-protein] dehydratase: 136471838, 136471938, 136501288, 136514288, 136518189, 136518312.
(24) trans-Tetradec-2-enoyl-[acp] <=> Tetradecanoyl-[acp]. Tetradecanoyl-[acp] + NAD+ <=> trans-Tetradec-2-enoyl-[acp] + NADH + H+ (R04966, EC 1.3.1.9). Catalysed by enoyl-[acyl-carrier protein] reductase I: 136500424, 136548541. Alternatively: Tetradecanoyl-[acp] + NADP+ <=> trans-Tetradec-2-enoyl-[acp] + NADPH + H+ (R04967, EC 1.3.1.10, 1.3.1.-). Catalysed by enoyl-[acyl-carrier protein] reductase I: 136500424, 136548541; mitochondrial enoyl-[acyl-carrier protein] reductase / trans-2-enoyl-CoA reductase: 136471846, 136476337, 136501743.
(25) Tetradecanoyl-[acp] + Malonyl-[acyl-carrier protein] => 3-Oxohexadecanoyl-[acp]. Tetradecanoyl-[acp] + Malonyl-[acyl-carrier protein] <=> 3-Oxohexadecanoyl-[acp] + CO2 + Acyl-carrier protein (R04968, EC 2.3.1.179). Catalysed by 3-oxoacyl-[acyl-carrier-protein] synthase II: 136462954, 136466797, 136471338, 136520225, 136527105, 136530431, 136533071, 136542253, 136542299, 136542612, 136547241, 136550380, 136550424.
(26) 3-Oxohexadecanoyl-[acp] <=> (3R)-3-Hydroxypalmitoyl-[acyl-carrier protein]. (3R)-3-Hydroxypalmitoyl-[acyl-carrier protein] + NADP+ <=> 3-Oxohexadecanoyl-[acp] + NADPH + H+ (R04543, EC 1.1.1.100). Catalysed by 3-oxoacyl-[acyl-carrier protein] reductase: 136464684, 136467057, 136473858, 136487942, 136487998, 136488008, 136494727, 136496991, 136503317, 136505682, 136536694, 136536708, 136538982, 136538988, 136538991, 136539626, 136541259, 136546051.
(27) (3R)-3-Hydroxypalmitoyl-[acyl-carrier protein] <=> trans-Hexadec-2-enoyl-[acp]. (3R)-3-Hydroxypalmitoyl-[acyl-carrier protein] <=> trans-Hexadec-2-enoyl-[acp] + H2O (R04544, EC 4.2.1.59). Catalysed by 3-hydroxyacyl-[acyl-carrier-protein] dehydratase: 136471838, 136471938, 136501288, 136514288, 136518189, 136518312.
(28) trans-Hexadec-2-enoyl-[acp] <=> Hexadecanoyl-[acp]. Hexadecanoyl-[acp] + NAD+ <=> trans-Hexadec-2-enoyl-[acp] + NADH + H+ (R04969, EC 1.3.1.9). Catalysed by enoyl-[acyl-carrier protein] reductase I: 136500424, 136548541. Alternatively: Hexadecanoyl-[acp] + NADP+ <=> trans-Hexadec-2-enoyl-[acp] + NADPH + H+ (R04970, EC 1.3.1.10, 1.3.1.-). Catalysed by enoyl-[acyl-carrier protein] reductase I: 136500424, 136548541; mitochondrial enoyl-[acyl-carrier protein] reductase / trans-2-enoyl-CoA reductase: 136471846, 136476337, 136501743.

Reaction sequence 2 (genes listed for only part of it)
(1) Acetyl-CoA <=> Malonyl-CoA. ATP + Acetyl-CoA + HCO3- <=> ADP + Orthophosphate + Malonyl-CoA (R00742, EC 6.4.1.2). Catalysed by acetyl-CoA carboxylase / biotin carboxylase 1: 136494486, 136495338, 136526691, 136538074.
(2) Malonyl-CoA => Malonyl-[acyl-carrier protein]. Malonyl-CoA + Acyl-carrier protein <=> CoA + Malonyl-[acyl-carrier protein] (R01626, EC 2.3.1.39). Catalysed by [acyl-carrier-protein] S-malonyltransferase: 136496411, 136540106, 136540825, 136546524.
(3) From the substrate of step 1: Acetyl-CoA => Acetyl-[acyl-carrier protein]. Reaction R01624. No gene is listed for this step.
(4) Acetyl-[acyl-carrier protein] + Malonyl-[acyl-carrier protein] => Acetoacetyl-[acp]. Reaction R04355 (136462954, 136466797, 136471338, 136520225, 136527105, 136530431, 136533071, 136542253, 136542299, 136542612, 136547241, 136550380, 136550424), as in step 1 of reaction sequence 1.
  Alternative to steps 3-4: Acetyl-CoA + Malonyl-[acyl-carrier protein] => Acetoacetyl-[acp]. Acetyl-CoA + Malonyl-[acyl-carrier protein] <=> Acetoacetyl-[acp] + CoA + CO2 (R10707, EC 2.3.1.180). Catalysed by 3-oxoacyl-[acyl-carrier-protein] synthase III: 136493825, 136493864, 136497057.

Further reactions
  Hexadecanoic acid => Palmitoyl-CoA. ATP + Hexadecanoic acid + CoA <=> AMP + Palmitoyl-CoA + Diphosphate (R01280, EC 6.2.1.3). Catalysed by long-chain-fatty-acid---CoA ligase: 136450240, 136450245, 136450301, 136456311, 136456377, 136481559, 136482236, 136483333, 136483507, 136486104, 136486125, 136486922, 136487689, 136487823, 136489895, 136490104, 136504542, 136504596, 136506103, 136506817, 136511934, 136514367, 136514912, 136517292, 136518038, 136519676.
  Acyl-[acyl-carrier protein] + Malonyl-[acyl-carrier protein] => 3-Oxoacyl-[acyl-carrier protein]. Acyl-[acyl-carrier protein] + Malonyl-[acyl-carrier protein] <=> 3-Oxoacyl-[acyl-carrier protein] + CO2 + Acyl-carrier protein (R02768, EC 2.3.1.179). Catalysed by 3-oxoacyl-[acyl-carrier-protein] synthase II: 136462954, 136466797, 136471338, 136520225, 136527105, 136530431, 136533071, 136542253, 136542299, 136542612, 136547241, 136550380, 136550424.
  3-Oxoacyl-[acyl-carrier protein] <=> (3R)-3-Hydroxyacyl-[acyl-carrier protein]. (3R)-3-Hydroxyacyl-[acyl-carrier protein] + NADP+ <=> 3-Oxoacyl-[acyl-carrier protein] + NADPH + H+ (R02767, EC 1.1.1.100). Catalysed by 3-oxoacyl-[acyl-carrier protein] reductase: 136464684, 136467057, 136473858, 136487942, 136487998, 136488008, 136494727, 136496991, 136503317, 136505682, 136536694, 136536708, 136538982, 136538988, 136538991, 136539626, 136541259, 136546051.
  (3R)-3-Hydroxyacyl-[acyl-carrier protein] <=> trans-2,3-Dehydroacyl-[acyl-carrier protein]. (3R)-3-Hydroxyacyl-[acyl-carrier protein] <=> trans-2,3-Dehydroacyl-[acyl-carrier protein] + H2O (R10208, EC 4.2.1.59). Catalysed by 3-hydroxyacyl-[acyl-carrier-protein] dehydratase: 136471838, 136471938, 136501288, 136514288, 136518189, 136518312.
  trans-2,3-Dehydroacyl-[acyl-carrier protein] <=> Acyl-[acyl-carrier protein]. Acyl-[acyl-carrier protein] + NAD+ <=> trans-2,3-Dehydroacyl-[acyl-carrier protein] + NADH + H+ (R01403, EC 1.3.1.9). Catalysed by enoyl-[acyl-carrier protein] reductase I: 136500424, 136548541.
  trans-2,3-Dehydroacyl-[acyl-carrier protein] <=> Acyl-[acyl-carrier protein]. Acyl-[acyl-carrier protein] + NADP+ <=> trans-2,3-Dehydroacyl-[acyl-carrier protein] + NADPH + H+ (R01404, EC 1.3.1.10, 1.3.1.-). Catalysed by enoyl-[acyl-carrier protein] reductase I: 136500424, 136548541; mitochondrial enoyl-[acyl-carrier protein] reductase / trans-2-enoyl-CoA reductase: 136471846, 136476337, 136501743.
  Hexadecanoyl-[acp] + Malonyl-[acyl-carrier protein] => 3-Oxostearoyl-[acp]. Hexadecanoyl-[acp] + Malonyl-[acyl-carrier protein] <=> 3-Oxostearoyl-[acp] + Acyl-carrier protein + CO2 (R07762, EC 2.3.1.179). Catalysed by 3-oxoacyl-[acyl-carrier-protein] synthase II: 136462954, 136466797, 136471338, 136520225, 136527105, 136530431, 136533071, 136542253, 136542299, 136542612, 136547241, 136550380, 136550424.
  3-Oxostearoyl-[acp] <=> (3R)-3-Hydroxyoctadecanoyl-[acyl-carrier protein]. 3-Oxostearoyl-[acp] + NADPH + H+ <=> (3R)-3-Hydroxyoctadecanoyl-[acyl-carrier protein] + NADP+ (R07763, EC 1.1.1.100). Catalysed by 3-oxoacyl-[acyl-carrier protein] reductase: 136464684, 136467057, 136473858, 136487942, 136487998, 136488008, 136494727, 136496991, 136503317, 136505682, 136536694, 136536708, 136538982, 136538988, 136538991, 136539626, 136541259, 136546051.
  (3R)-3-Hydroxyoctadecanoyl-[acyl-carrier protein] <=> (2E)-Octadecenoyl-[acp]. (3R)-3-Hydroxyoctadecanoyl-[acyl-carrier protein] <=> (2E)-Octadecenoyl-[acp] + H2O (R07764, EC 2.3.1.-, 4.2.1.-). Catalysed by 3-hydroxyacyl-[acyl-carrier-protein] dehydratase: 136471838, 136471938, 136501288, 136514288, 136518189, 136518312.
  (2E)-Octadecenoyl-[acp] <=> Octadecanoyl-[acyl-carrier protein]. (2E)-Octadecenoyl-[acp] + NADH + H+ <=> Octadecanoyl-[acyl-carrier protein] + NAD+ (R07765, EC 1.3.1.9). Catalysed by enoyl-[acyl-carrier protein] reductase I: 136500424, 136548541.
  Octadecanoyl-[acyl-carrier protein] => Oleoyl-[acyl-carrier protein]. Octadecanoyl-[acyl-carrier protein] + 2 Reduced ferredoxin + Oxygen + 2 H+ <=> Oleoyl-[acyl-carrier protein] + 2 Oxidized ferredoxin + 2 H2O (R03370, EC 1.14.19.2). Catalysed by acyl-[acyl-carrier protein] desaturase: 136451019, 136457043, 136459567, 136471972, 136477432, 136477445, 136490581, 136491566, 136494384, 136494754, 136496718, 136501214, 136522109, 136539257, 136539258, 136542636, 136549990.
  Oleoyl-[acyl-carrier protein] => (9Z)-Octadecenoic acid. Oleoyl-[acyl-carrier protein] + H2O <=> Acyl-carrier protein + (9Z)-Octadecenoic acid (R02814, EC 3.1.2.14). Catalysed by fatty acyl-ACP thioesterase A: 136546562, 136546563, 136549979, 136552079.
  Octadecanoyl-[acyl-carrier protein] => Octadecanoic acid. Octadecanoyl-[acyl-carrier protein] + H2O <=> Acyl-carrier protein + Octadecanoic acid (R08163, EC 3.1.2.14). Catalysed by fatty acyl-ACP thioesterase A: 136546562, 136546563, 136549979, 136552079.
  Octanoyl-[acp] => Octanoic acid. Octanoyl-[acp] + H2O <=> Acyl-carrier protein + Octanoic acid (R08157, EC 3.1.2.21). Catalysed by fatty acyl-ACP thioesterase B: 136466834, 136520594, 136527573, 136527911, 136528504, 136528554, 136532613, 136545692, 136545759.
  Decanoyl-[acp] => Decanoic acid. Decanoyl-[acp] + H2O <=> Acyl-carrier protein + Decanoic acid (R08158, EC 3.1.2.21). Catalysed by fatty acyl-ACP thioesterase B: 136466834, 136520594, 136527573, 136527911, 136528504, 136528554, 136532613, 136545692, 136545759.
  Dodecanoyl-[acyl-carrier protein] => Dodecanoic acid. Dodecanoyl-[acyl-carrier protein] + H2O <=> Acyl-carrier protein + Dodecanoic acid (R04014, EC 3.1.2.14, 3.1.2.21). Catalysed by fatty acyl-ACP thioesterase B: 136466834, 136520594, 136527573, 136527911, 136528504, 136528554, 136532613, 136545692, 136545759.
  Tetradecanoyl-[acp] => Tetradecanoic acid. Tetradecanoyl-[acp] + H2O <=> Acyl-carrier protein + Tetradecanoic acid (R08159, EC 3.1.2.14). Catalysed by fatty acyl-ACP thioesterase B: 136466834, 136520594, 136527573, 136527911, 136528504, 136528554, 136532613, 136545692, 136545759.
  Hexadecanoyl-[acp] => Hexadecanoic acid. Hexadecanoyl-[acp] + H2O <=> Acyl-carrier protein + Hexadecanoic acid (R01706, EC 3.1.2.14). Catalysed by fatty acyl-ACP thioesterase B: 136466834, 136520594, 136527573, 136527911, 136528504, 136528554, 136532613, 136545692, 136545759.
  Hexadecanoyl-[acp] => Hexadecenoyl-[acyl-carrier protein]. Hexadecanoyl-[acp] + 2 Reduced ferredoxin + Oxygen + 2 H+ <=> Hexadecenoyl-[acyl-carrier protein] + 2 Oxidized ferredoxin + 2 H2O (R08161, EC 1.14.19.2). Catalysed by acyl-[acyl-carrier protein] desaturase: 136451019, 136457043, 136459567, 136471972, 136477432, 136477445, 136490581, 136491566, 136494384, 136494754, 136496718, 136501214, 136522109, 136539257, 136539258, 136542636, 136549990.
  Hexadecenoyl-[acyl-carrier protein] => (9Z)-Hexadecenoic acid. Hexadecenoyl-[acyl-carrier protein] + H2O <=> Acyl-carrier protein + (9Z)-Hexadecenoic acid (R08162, EC 3.1.2.14). Catalysed by fatty acyl-ACP thioesterase A: 136546562, 136546563, 136549979, 136552079.
  Long-chain fatty acid => Long-chain acyl-CoA. ATP + Long-chain fatty acid + CoA <=> AMP + Diphosphate + Long-chain acyl-CoA (R00390, EC 6.2.1.3). Catalysed by long-chain-fatty-acid---CoA ligase: 136450240, 136450245, 136450301, 136456311, 136456377, 136481559, 136482236, 136483333, 136483507, 136486104, 136486125, 136486922, 136487689, 136487823, 136489895, 136490104, 136504542, 136504596, 136506103, 136506817, 136511934, 136514367, 136514912, 136517292, 136518038, 136519676.
  Malonate => Malonyl-CoA. ATP + Malonate + CoA <=> AMP + Diphosphate + Malonyl-CoA (R12300, EC 6.2.1.76, 6.2.1.-). Catalysed by malonyl-CoA/methylmalonyl-CoA synthetase: 136456588, 136530915, 136532379.
  Long-chain acyl-[acyl-carrier protein] => Long-chain fatty acid. Long-chain acyl-[acyl-carrier protein] + H2O <=> Acyl-carrier protein + Long-chain fatty acid (R12329, EC 3.1.2.14, 3.1.2.21). Catalysed by fatty acyl-ACP thioesterase B: 136466834, 136520594, 136527573, 136527911, 136528504, 136528554, 136532613, 136545692, 136545759; fatty acyl-ACP thioesterase A: 136546562, 136546563, 136549979, 136552079.

The pathway described above: Fatty acid biosynthesis - Miscanthus floridulus
KEGG pathway mflo00061
Class: Metabolism > Lipid metabolism

Modules complete in this genome
  beta-Oxidation, acyl-CoA synthesis (M00086)
  Fatty acid biosynthesis, initiation (M00082)
  Fatty acid biosynthesis, elongation (M00083)
